Chemokine receptors bind chemokines

Organism: Bos taurus
Source: Reactome R-BTA-380108

Inferred computationally, by protein orthology, from the curated human pathway; names of forms and residue numbers follow that pathway's proteins.

Part of: Peptide ligand-binding receptors

Evidence (PubMed): 11544102, 15578986, 10807766

Steps (the source gives no order):

Step 1: Receptor CXC1 binds to the ligands lymphotactin and cytokine SCM-1 beta
Inputs: XCR1 [plasma membrane] + XCL1,XCL2 [extracellular region]
Outputs: XCR1:XCL1,XCL2 [plasma membrane]
Where:
  XCL1,XCL2 = any of Homologues of XCL2, XCL2
  Homologues of XCL2 = any of XCL2, XCL1
  XCR1:XCL1,XCL2 = complex of XCR1, XCL1,XCL2
Evidence (PubMed): 7875320, 8849694, 7602097

Step 2: CX3CR1 binds CX3CL1
Inputs: CX3CR1 [plasma membrane] + A0A3Q1LPV5 [extracellular region]
Outputs: CX3CR1:CX3CL1 [plasma membrane]
Where:
  CX3CR1:CX3CL1 = complex of CX3CR1, A0A3Q1LPV5
Evidence (PubMed): 9024663, 9390561, 11781291
Leads on, in another pathway, to: Liganded Gi-activating GPCRs bind inactive heterotrimeric G-protein Gi (in G alpha (i) signalling events)

Step 3: Receptor ACKR2 binds most inflammatory CC chemokines
Inputs: CCBP2 ligands [extracellular region] + ACKR2 [plasma membrane]
Outputs: ACKR2:CCBP2 ligands [plasma membrane]
Where:
  CCBP2 ligands = any of CCL2, CCL3(24-92) homologue F1MYS4, CCL4(24-92), CCL5(24-91), CCL11(24-97), F1MIF0, CCL22(25-93), Homologues of CCL3L1(26-93)
  Homologues of CCL3L1(26-93) = any of LOC100297044, LOC616364, CCL3L1(26-93) homologue F1MYS4
  ACKR2:CCBP2 ligands = complex of CCBP2 ligands, ACKR2
Evidence (PubMed): 23125030, 12594248, 15067078

Step 4: CCR2, CCR3 bind CCL13
Inputs: CCR2,CCR3 [plasma membrane] + CCL11(17-98) [extracellular region]
Outputs: CCL13:CCL2,CCR3 [plasma membrane]
Where:
  CCR2,CCR3 = any of A0A3S5ZP45, CCR3
  CCL13:CCL2,CCR3 = complex of CCR2,CCR3, CCL11(17-98)
Evidence (PubMed): 12554737, 9276730, 16339911
Leads on, in another pathway, to: Liganded Gi-activating GPCRs bind inactive heterotrimeric G-protein Gi (in G alpha (i) signalling events)

Step 5: Receptor CCR7 binds CCL19 and 21 ligands
Inputs: A0A3Q1MC05 [plasma membrane] + CCL19,21 [extracellular region]
Outputs: CCR7:CCL19,21 [plasma membrane]
Where:
  CCL19,21 = any of CCL19, CCL21
  CCR7:CCL19,21 = complex of A0A3Q1MC05, CCL19,21
Evidence (PubMed): 9507024, 8383238, 9153236, 7851893
Leads on, in another pathway, to: Liganded Gi-activating GPCRs bind inactive heterotrimeric G-protein Gi (in G alpha (i) signalling events)

Step 6: Receptor CCR10 binds CCL27 and 28 ligands
Inputs: CCL27,28 [extracellular region] + CCR10 [plasma membrane]
Outputs: CCR10:CCL27,28 [plasma membrane]
Where:
  CCL27,28 = any of CCL27, CCL28
  CCR10:CCL27,28 = complex of CCL27,28, CCR10
Evidence (PubMed): 10781587, 10725696, 10725697
Leads on, in another pathway, to: Liganded Gi-activating GPCRs bind inactive heterotrimeric G-protein Gi (in G alpha (i) signalling events)

Step 7: Receptor CCR9 binds CCL25 ligand
Inputs: CCR9 [plasma membrane] + CCL25 [extracellular region]
Outputs: CCR9:CCL25 [plasma membrane]
Where:
  CCR9:CCL25 = complex of CCR9, CCL25
Evidence (PubMed): 10640743, 10229797
Leads on, in another pathway, to: Liganded Gi-activating GPCRs bind inactive heterotrimeric G-protein Gi (in G alpha (i) signalling events)

Step 8: CCR8 binds CCL1
Inputs: CCR8 [plasma membrane] + E1BAG6 [extracellular region]
Outputs: CCR8:CCL1 [plasma membrane]
Where:
  CCR8:CCL1 = complex of CCR8, E1BAG6
Evidence (PubMed): 9207005, 10419462, 9469461, 9211859
Leads on, in another pathway, to: Liganded Gi-activating GPCRs bind inactive heterotrimeric G-protein Gi (in G alpha (i) signalling events)

Step 9: Receptor CXCR6 binds CXCL16 ligand
Inputs: CXCR6 [plasma membrane] + CXCL16 [extracellular region]
Outputs: CXCR6:CXCL16 [plasma membrane]
Where:
  CXCR6:CXCL16 = complex of CXCR6, CXCL16
Evidence (PubMed): 11060282, 9166430
Leads on, in another pathway, to: Liganded Gi-activating GPCRs bind inactive heterotrimeric G-protein Gi (in G alpha (i) signalling events)

Step 10: Receptor CCR11 binds CCL19, CCL21 & CCL25
Inputs: CCL19, CCL21, CCL25 [extracellular region] + ACKR4 [plasma membrane]
Outputs: CCR11:CCL19,21,25 [plasma membrane]
Where:
  CCL19, CCL21, CCL25 = any of CCL19, CCL21, CCL25
  CCR11:CCL19,21,25 = complex of CCL19, CCL21, CCL25, ACKR4
Evidence (PubMed): 16791897, 10706668

Step 11: CCRL2 binds CCL19
Inputs: CCL19 [extracellular region] + CCRL2 [plasma membrane]
Outputs: CCRL2:CCL19 [plasma membrane]
Where:
  CCRL2:CCL19 = complex of CCL19, CCRL2
Evidence (PubMed): 20002784

Step 12: Receptor CXCR2 binds ligands CXCL1 to 7
Inputs: CXCR1(1-360) [plasma membrane] + CXCR2 ligands [extracellular region]
Outputs: CXCR2:CXCR2 ligands [plasma membrane]
Where:
  CXCR2 ligands = any of CXCL6(38-114) (CXCL5), CXCL1(35-107) (CXCL2), Homologues of CXCL2(35-107), CXCL4 homotetramer, CXCL8
  Homologues of CXCL2(35-107) = any of CXCL3, CXCL1(35-107) (CXCL2), CXCL2(35-107) (GRO1)
  CXCL4 homotetramer = complex of 4 PPBP(48-101)
  CXCR2:CXCR2 ligands = complex of CXCR1(1-360), CXCR2 ligands
Evidence (PubMed): 2078213, 2217207, 2423119, 1891716, 3098319, 2970963, 1744577
Leads on, in another pathway, to: Liganded Gi-activating GPCRs bind inactive heterotrimeric G-protein Gi (in G alpha (i) signalling events)

Step 13: Receptor CXCR1 binds CXCL6 and CXCL8 ligands
Inputs: Homologues of CXCR1 [plasma membrane] + CXCR1 ligands [extracellular region]
Outputs: CXCR1:CXCR1 ligands [plasma membrane]
Where:
  Homologues of CXCR1 = any of CXCR2, CXCR1(1-350)
  CXCR1 ligands = any of CXCL6(38-114) (CXCL5), CXCL8
  CXCR1:CXCR1 ligands = complex of Homologues of CXCR1, CXCR1 ligands
Evidence (PubMed): 3260265, 1840701, 9164944
Leads on, in another pathway, to: Liganded Gi-activating GPCRs bind inactive heterotrimeric G-protein Gi (in G alpha (i) signalling events)

Step 14: Receptor CXCR3 binds ligands CXCL9 to 11
Inputs: CXCR3 ligands [extracellular region] + CXCR3 [plasma membrane]
Outputs: CXCR3:CXCR3 ligands [plasma membrane]
Where:
  CXCR3 ligands = any of CXCL9, CXCL10(22-98), CXCL11
  CXCR3:CXCR3 ligands = complex of CXCR3 ligands, CXCR3
Evidence (PubMed): 8476424, 9064356, 12884299, 12173928, 9625760
Leads on, in another pathway, to: Liganded Gi-activating GPCRs bind inactive heterotrimeric G-protein Gi (in G alpha (i) signalling events)

Step 15: Receptors CCR1, 2 and 8 bind CCL16 ligand
Inputs: CCR1,2,8 [plasma membrane] + A0A3Q1M976 [extracellular region]
Outputs: CCR1,2,8:CCL16 [plasma membrane]
Where:
  CCR1,2,8 = any of CCR1, CCR8, A0A3S5ZP45
  CCR1,2,8:CCL16 = complex of CCR1,2,8, A0A3Q1M976
Evidence (PubMed): 7679328, 8048929, 9207005
Leads on, in another pathway, to: Liganded Gi-activating GPCRs bind inactive heterotrimeric G-protein Gi (in G alpha (i) signalling events)

Step 16: Receptor CCR6 binds CCL20 ligand
Inputs: CCR6 [plasma membrane] + CCL20(27-96) [extracellular region]
Outputs: CCR6:CCL20 [plasma membrane]
Where:
  CCR6:CCL20 = complex of CCR6, CCL20(27-96)
Evidence (PubMed): 9169459, 12149255
Leads on, in another pathway, to: Liganded Gi-activating GPCRs bind inactive heterotrimeric G-protein Gi (in G alpha (i) signalling events)

Step 17: CXCR5 binds CXCL13
Inputs: CXCL13 [extracellular region] + CXCR5 [plasma membrane]
Outputs: CXCR5:CXCL13 [plasma membrane]
Where:
  CXCR5:CXCL13 = complex of CXCL13, CXCR5
Evidence (PubMed): 9463416
Leads on, in another pathway, to: Liganded Gi-activating GPCRs bind inactive heterotrimeric G-protein Gi (in G alpha (i) signalling events)

Step 18: Receptors CCR3, 4 and 5 bind CCL5 ligand
Inputs: CCR3,4,5 [plasma membrane] + CCL5(24-91) [extracellular region]
Outputs: CCR3,4,5:CCL5(24-91) [plasma membrane]
Where:
  CCR3,4,5 = any of CCR3, CCR4, CCR5
  CCR3,4,5:CCL5(24-91) = complex of CCR3,4,5, CCL5(24-91)
Evidence (PubMed): 7642634, 7622448, 8639485
Leads on, in another pathway, to: Liganded Gi-activating GPCRs bind inactive heterotrimeric G-protein Gi (in G alpha (i) signalling events)

Members (51): A0A3Q1LPV5, A0A3Q1M976, A0A3Q1MC05, A0A3S5ZP45, ACKR2, ACKR4, CCL11, CCL19, CCL2, CCL20, CCL21, CCL22, CCL25, CCL27, CCL28, CCL4, CCL5, CCR1, CCR10, CCR3, CCR4, CCR5, CCR6, CCR8, CCR9, CCRL2, CX3CR1, CXCL10, CXCL11, CXCL13, CXCL16, CXCL2, CXCL3, CXCL5, CXCL8, CXCL9, CXCR1, CXCR2, CXCR3, CXCR5, CXCR6, E1BAG6, F1MIF0, F1MYS4, GRO1, LOC100297044, LOC616364, PPBP, XCL1, XCL2, XCR1